# DNA replication - Akkermansia biwaensis
KEGG pathway abiw03030
Organism: Akkermansia biwaensis (Prokaryotes > Bacteria > Verrucomicrobiota > Akkermansia)
Genes are placed on KEGG's reference pathway by orthology. The organism may not use every step.
Class: Genetic Information Processing > Replication and repair

A complex network of interacting proteins and enzymes is required for DNA replication. Generally, DNA replication follows a multistep enzymatic pathway. At the DNA replication fork, a DNA helicase (DnaB or MCM complex) precedes the DNA synthetic machinery and unwinds the duplex parental DNA in cooperation with the SSB or RPA. On the leading strand, replication occurs continuously in a 5 to 3 direction, whereas on the lagging strand, DNA replication occurs discontinuously by synthesis and joining of short Okazaki fragments. In prokaryotes, the leading strand replication apparatus consists of a DNA polymerase (pol III core), a sliding clamp (beta), and a clamp loader (gamma delta complex). The DNA primase (DnaG) is needed to form RNA primers. Normally, during replication of the lagging-strand DNA template, an RNA primer is removed either by an RNase H or by the 5 to 3 exonuclease activity of DNA pol I, and the DNA ligase joins the Okazaki fragments. In eukaryotes, three DNA polymerases (alpha, delta, and epsilon) have been identified. DNA primase forms a permanent complex with DNA polymerase alpha. PCNA and RFC function as a clamp and a clamp loader. FEN 1 and RNase H1 remove the RNA from the Okazaki fragments and DNA ligase I joins the DNA.

Genes:
  Abiwalacus_14870: DNA-directed DNA polymerase [K02337; EC 2.7.7.7]
  Abiwalacus_06870: hypothetical protein [K02341; EC 2.7.7.7]
  holA (Abiwalacus_09870): DNA polymerase III subunit delta [K02340; EC 2.7.7.7]
  dnaN (Abiwalacus_09810): DNA polymerase III subunit beta [K02338; EC 2.7.7.7]
  Abiwalacus_14240: replicative DNA helicase [K02314; EC 5.6.2.3]
  Abiwalacus_01160: hypothetical protein [K02316; EC 2.7.7.101]
  ssb (Abiwalacus_22080): single-stranded DNA-binding protein [K03111]
  Abiwalacus_06330: ribonuclease HII [K03470; EC 3.1.26.4]
  rnhC (Abiwalacus_05350): ribonuclease HIII [K03471; EC 3.1.26.4]
  polA (Abiwalacus_24070): DNA polymerase I [K02335; EC 2.7.7.7]
  ligA (Abiwalacus_00110): DNA ligase [K01972; EC 6.5.1.2]
